Organism: Punica granatum
Source: MapMan bin assignment (PLAZA 5.0)

Genes assigned to this bin (1):
- PGR083G1318

MapMan bin: RNA processing > pre-mRNA splicing > U2-type-intron-specific major spliceosome > U2 small nuclear ribonucleoprotein particle (snRNP) > pre-mRNA splicing factor (SFPS/DRT111)
Identifier: 16.2.1.2.8
Parent bin: RNA processing > pre-mRNA splicing > U2-type-intron-specific major spliceosome > U2 small nuclear ribonucleoprotein particle (snRNP)
